Rpusd4
Organism: Rattus norvegicus (translated from human by orthology)
Evidence: text mining, prediction, high-throughput screens or automatic expansion of pathway diagrams; not curated as such by hand
Identifier: Q4QQT0
Protein name: Pseudouridylate synthase RPUSD4, mitochondrial

Text-mined or predicted regulation:
- Transcription factors without a cited paper, each regulates transcription of Rpusd4: A0A8I5ZMQ8, Egr1, Foxa1, Hnf4a [PAZAR, DoRothEA confidence D]; Atf3, Max, Nfe2, Usf2 [ENCODE-proximal]